Tetrahydrofolate interconversion in Paenibacillus albus

Class: One-carbon metabolism. Proteins placed by automatic annotation (unreviewed entries).

Member: glycine hydroxymethyltransferase (EC 2.1.2.1). Genes: glyA (EJC50_02185, A0A3S8ZYS8)
  (6R)-5,10-methylene-5,6,7,8-tetrahydrofolate + glycine + H2O = (6S)-5,6,7,8-tetrahydrofolate + L-serine [RHEA:15481]
Member: methylenetetrahydrofolate dehydrogenase (NADP(+)) (EC 1.5.1.5); methenyltetrahydrofolate cyclohydrolase (EC 3.5.4.9). Genes: folD (EJC50_13945, A0A3S9A4J8), folD (EJC50_06815, A0A3S9ACX2)
  (6R)-5,10-methylene-5,6,7,8-tetrahydrofolate + NADP(+) = (6R)-5,10-methenyltetrahydrofolate + NADPH [RHEA:22812]
  (6R)-5,10-methenyltetrahydrofolate + H2O = (6R)-10-formyltetrahydrofolate + H(+) [RHEA:23700]
Other members. Genes: EJC50_20805 (A0A3S9A7V2), EJC50_22155 (A0A3S9A8R0)
